A KEGG organism pathway
Organism: Dichomitus squalens (Eukaryotes > Fungi > Basidiomycetes > Agaricomycetes)
Derived from the reference map by orthology, which does not show that the pathway is active here.

[Reactions]
- Acetyl phosphate <=> Acetate. ATP + Acetate <=> ADP + Acetyl phosphate (R00315, EC 2.7.2.1). Catalysed by acetate kinase: DICSQDRAFT_51890.
- L-Cysteate => Taurine. L-Cysteate <=> Taurine + CO2 (R01682, EC 4.1.1.15). Catalysed by glutamate decarboxylase: DICSQDRAFT_165380.
- L-Glutamate => 2-Oxoglutarate. L-Glutamate + NAD+ + H2O <=> 2-Oxoglutarate + Ammonia + NADH + H+ (R00243, EC 1.4.1.2). Catalysed by glutamate dehydrogenase: DICSQDRAFT_161738.
- Taurine => 5-L-Glutamyl-taurine. (5-L-Glutamyl)-peptide + Taurine <=> Peptide + 5-L-Glutamyl-taurine (R01687, EC 2.3.2.2). Catalysed by gamma-glutamyltranspeptidase / glutathione hydrolase: DICSQDRAFT_164807; gamma-glutamyltranspeptidase / glutathione hydrolase / leukotriene-C4 hydrolase: DICSQDRAFT_51184.
- 3-Sulfino-L-alanine => Hypotaurine. 3-Sulfino-L-alanine <=> Hypotaurine + CO2 (R02466, EC 4.1.1.15). Catalysed by glutamate decarboxylase: DICSQDRAFT_165380.

Name of this pathway: Taurine and hypotaurine metabolism - Dichomitus squalens
KEGG pathway dsq00430
Class: Metabolism > Metabolism of other amino acids
